Fatty acid oxidation in Sus scrofa (part 1 of 3)
Subsystem of 9823 (GEMsforTrophicLevels), a genome-scale metabolic model of Sus scrofa. It holds 508 reactions and 65 genes.

reaction | equation | compartment | EC | gene rule | PMID
ADRNCRNt: Transport into the Mitochondria (Carnitine) | ocosatetraenoylcarnitine [cytosol] ⇌ ocosatetraenoylcarnitine [mitochondria] | several | - | SLC25A20 | -
ALDD21: Aldehyde Dehydrogenase (Pristanal, NAD) | H2O + NAD+ + 2(S)-pristanal → 2 H+ + NADH + pristanic acid | cytosol | - | ALDH3A2 | 11591435, 8528251
FACOAL191: Fatty-Acid- Coenzyme A Ligase | ATP + CoA + pristanic acid → AMP + PPi + Pristanoyl Coenzyme A | cytosol | 6.2.1.3 | SLC27A2 | 11591435
RE3079C: RE3079 | ATP + CoA + pristanic acid ⇌ AMP + PPi + (2R)-pristanoyl-CoA | cytosol | 1.14.13.30 | - | 11356164
ARACHCRNt: Transport into the Mitochondria (Carnitine) | eicosanoylcarnitine [cytosol] ⇌ eicosanoylcarnitine [mitochondria] | several | - | SLC25A20 | -
C160CRNt: C160 Transport into the Mitochondria | L-palmitoylcarnitine [cytosol] ⇌ L-palmitoylcarnitine [mitochondria] | several | - | SLC25A20 | 14598172
C161CRNt: C161 Transport into the Mitochondria | palmitoleoyl-carnitine [cytosol] ⇌ palmitoleoyl-carnitine [mitochondria] | several | 2.3.1.21 | SLC25A20 | -
C180CRNt: C180 Transport into the Mitochondria | stearoylcarnitine [cytosol] ⇌ stearoylcarnitine [mitochondria] | several | - | SLC25A20 | 14598172
C204CRNt: Arachidonic Acid Transport into the Mitochondria | arachidonyl-carnitine [cytosol] ⇌ arachidonyl-carnitine [mitochondria] | several | - | SLC25A20 | 14598172
C226CRNt: C226 Transport into the Mitochondria | docosahexaenoylcarnitine [cytosol] ⇌ docosahexaenoylcarnitine [mitochondria] | several | - | - | 14598172
CLPNDCRNt: Transport into the Mitochondria (Carnitine) | (7Z,10Z,13Z,16Z,19Z)-docosapentaenoylcarnitine [cytosol] ⇌ (7Z,10Z,13Z,16Z,19Z)-docosapentaenoylcarnitine [mitochondria] | several | - | SLC25A20 | -
DCSPTN1CRNt: Transport into the Mitochondria (Carnitine) | (4Z,7Z,10Z,13Z,16Z)-docosapentaenoylcarnitine [cytosol] ⇌ (4Z,7Z,10Z,13Z,16Z)-docosapentaenoylcarnitine [mitochondria] | several | 3.5.4.12 | SLC25A20 | -
DLNLCGCRNt: Transport into the Mitochondria (Carnitine) | eicosatrienoylcarnitine [cytosol] ⇌ eicosatrienoylcarnitine [mitochondria] | several | - | SLC25A20 | -
DMHPTCRNt: Transport of 2, 6 Dimethylheptanoyl Carnitine, Mitochondrial | 2,6-dimethylheptanoyl-carnitine [cytosol] ⇌ 2,6-dimethylheptanoyl-carnitine [mitochondria] | several | 2.5.1.1 | - | -
DMNONCRNt: 4, 8 Dimethylnonanoyl Carnitine Transport, Mitochondrial | 4,8-dimethylnonanoylcarnitine [cytosol] ⇌ 4,8-dimethylnonanoylcarnitine [mitochondria] | several | 2.3.1.21 | - | 9299016, 9819701
EICOSTETCRNt: Transport of 8Z,11Z,14Z,17Z-Eicosatetraenoylcarnitine, Mitochondrial | (8Z,11Z,14Z,17Z)-eicosatetraenoylcarnitine [cytosol] ⇌ (8Z,11Z,14Z,17Z)-eicosatetraenoylcarnitine [mitochondria] | several | - | SLC25A20 | -
FA141ACPH: Fatty-Acyl-Acp Hydrolase | H2O + Cis-Tetradec-7-Enoyl-[Acyl-Carrier Protein] (N-C14:1) ⇌ (9E)-tetradecenoic acid + [ACP] + H+ | cytosol | 3.1.2.14 | ENSSSCG00000025759 | 9159116
FA161ACPH: Fatty-Acyl-Acp Hydrolase | H2O + Cis-Hexadec-9-Enoyl-[Acyl-Carrier Protein] (N-C16:1) ⇌ [ACP] + H+ + palmitolate | cytosol | 3.1.2.14 | ENSSSCG00000025759 | 9159116
FA180ACPH: Fatty-Acyl-Acp Hydrolase | H2O + Octadecanoyl-ACP (N-C18:0ACP) ⇌ [ACP] + H+ + stearate | cytosol | 3.1.2.14 | ENSSSCG00000025759 | 9159116
FA181ACPH: Fatty-Acyl-Acp Hydrolase | H2O + Cis-Octadec-11-Enoyl-[Acyl-Carrier Protein] (N-C18:1) ⇌ [ACP] + H+ + oleate | cytosol | 3.1.2.14 | ENSSSCG00000025759 | 9159116
FA1821ACPH: Fatty-Acyl-Acp Hydrolase | H2O + Linoleic Acid ACP (All Cis) ⇌ [ACP] + H+ + linoleate | cytosol | 3.1.2.14 | - | 9159116
FA1822ACPH: Fatty-Acyl-Acp Hydrolase | H2O + Linoelaidic Acid ACP (All Trans) ⇌ (6Z,9Z)-octadecadienoic acid + [ACP] + H+ | cytosol | 3.1.2.14 | - | 9159116
FA182ACPH: Fatty-Acyl-Acp Hydrolase | H2O + Octadecynoyl-ACP (N-C18:2ACP) ⇌ [ACP] + H+ + Octadecadienoate (N-C18:2) | cytosol | 3.1.2.14 | ENSSSCG00000025759 | 9159116
r1252: Long-Chain-Fatty-Acid---Coa Ligase | ATP + CoA + palmitolate → AMP + PPi + (2E)-hexadecenoyl-CoA | cytosol | 6.2.1.3 | SLC27A2 or ACSL4 or ACSBG2 or ACSL6 or ACSL1 or ACSL3 or ACSL5 | 8584017
C161CPT12: Carnitine O-Palmitoyltransferase | L-carnitine + (2E)-hexadecenoyl-CoA ⇌ CoA + hexadecenoylcarnitine(9) | cytosol | 2.3.1.21 | CPT1A or CPT1B or CPT1C | -
C161CRN2t: C161 Transport into the Mitochondria | hexadecenoylcarnitine(9) [cytosol] ⇌ hexadecenoylcarnitine(9) [mitochondria] | several | 2.3.1.21 | SLC25A20 | -
C161CPT22: C161 Transport into the Mitochondria | CoA + hexadecenoylcarnitine(9) ⇌ (2E)-hexadecenoyl-CoA + L-carnitine | mitochondria | 2.3.1.21 | CPT2 | -
FAOXC161802m: Beta Oxidation Fatty Acid | (2E)-hexadecenoyl-CoA + 4 CoA + 3 FAD + 4 H2O + 4 NAD+ → 4 acetyl-CoA + 3 FADH2 + 4 H+ + 4 NADH + octanoyl-CoA | mitochondria | 4.2.1.74 | ACADM or ACADS | -
RE3006M: Acetyl Coenzyme A C-Acyltransferase | CoA + 3-Oxo-Cis-8-Tetradecenoyl Coenzyme A ⇌ acetyl-CoA + Cis-6-Dodecenoyl Coenzyme A | mitochondria | 2.3.1.16 | ACAA2 or HADHB or HADHA | 10407780, 7775433
RE3624M: Acyl Coenzyme A Oxidase | O2 + Cis-6-Dodecenoyl Coenzyme A → H2O2 + trans,cis-lauro-2,6-dienoyl-CoA | mitochondria | 1.3.3.6 | ACOX1 | 11356164, 7775433
FAOXC80: Beta Oxidation of Med/Long Chain Fatty Acid | 3 CoA + 3 FAD + 3 H2O + 3 NAD+ + octanoyl-CoA → 4 acetyl-CoA + 3 FADH2 + 3 H+ + 3 NADH | mitochondria | 1.3.99.3 | ACADM or ACADS | 2565344, 3035565
r0633: Trans-Oct-2-Enoyl Coenzyme A Reductase | NADP+ + octanoyl-CoA ⇌ (2E)-octenoyl-CoA + H+ + NADPH | mitochondria | 1.3.1.38 | PECR | 12654921
r1448: Acyl-CoA Oxidase | octanoyl-CoA + ubiquinone → (2E)-octenoyl-CoA + ubiquinol | mitochondria | 1.3.3.6 | ACOX3 or ACOX1 | 17603022, 1774065, 3597357, 6240978, 7876265
FAOXC8C6m: Fatty Acid Beta Oxidation (C8->C6), Mitochondrial | CoA + FAD + H2O + NAD+ + octanoyl-CoA → acetyl-CoA + FADH2 + H+ + hexanoyl-CoA + NADH | mitochondria | - | ACADM and ACAA2 and HADH and ECHS1 | 20195903, 20490924
r0791: Trans-Hex-2-Enoyl Coenzyme A Reductase | (2E)-hexenoyl-CoA + H+ + NADPH ⇌ hexanoyl-CoA + NADP+ | mitochondria | 1.3.1.38 | PECR | 12654921
r1450: Acyl-CoA Oxidase | hexanoyl-CoA + ubiquinone → (2E)-hexenoyl-CoA + ubiquinol | mitochondria | 1.3.3.6 | ACOX3 or ACOX1 | 17603022, 1774065, 3597357, 6240978, 7876265
FAOXC61C4m: Fatty Acid Beta Oxidation (C6:1->C4:0), Mitochondrial | (2E)-hexenoyl-CoA + CoA + H2O + NAD+ → acetyl-CoA + butyryl-CoA + H+ + NADH | mitochondria | - | ACAA2 and HADH and ECHS1 | 20195903, 20490924
FAOXC4C2m: Fatty Acid Beta Oxidation (C4->C2), Mitochondrial | butyryl-CoA + CoA + FAD + H2O + NAD+ → 2 acetyl-CoA + FADH2 + H+ + NADH | mitochondria | - | ACAA2 and HADH and ACADS and ECHS1 | 20195903, 20490924
FAOXC6C4m: Fatty Acid Beta Oxidation (C6->C4), Mitochondrial | CoA + FAD + H2O + hexanoyl-CoA + NAD+ → acetyl-CoA + butyryl-CoA + FADH2 + H+ + NADH | mitochondria | - | ACADM and ACAA2 and HADH and ECHS1 | 20195903, 20490924
HXCOAm: Acyl-Coenzyme A Hydrolase, Mitochondrial | H2O + hexanoyl-CoA → CoA + H+ + Hexanoate (N-C6:0) | mitochondria | - | - | -
r0309: Trans-Hexadec-2-Enoyl Coenzyme A Reductase | NADP+ + palmitoyl-CoA ⇌ (2E)-hexadecenoyl-CoA + H+ + NADPH | mitochondria | 1.3.1.38 | PECR | 12654921
C181CPT2: Transport of Octadecenoyl Coenzyme A into Mitochondrial Matrix | CoA + octadecenoylcarnitine(5) ⇌ L-carnitine + oleoyl-CoA | mitochondria | 2.3.1.21 | CPT2 | 1528846, 1988962
ELAIDCPT2: Carnitine Transferase | (9E)-octadecenoylcarnitine + CoA ⇌ (2E)-octadecenoyl-CoA + L-carnitine | mitochondria | 2.6.1.1 | CPT2 | -
FAOXC1811601m: Beta Oxidation Fatty Acid | (2E)-octadecenoyl-CoA + 5 CoA + 4 FAD + 5 H2O + 5 NAD+ → 5 acetyl-CoA + 4 FADH2 + 5 H+ + 5 NADH + octanoyl-CoA | mitochondria | 4.2.1.74 | ACADM or ACADS | -
HEXCCPT2: Carnitine Transferase | CoA + hexacosanoylcarnitine ⇌ L-carnitine + hexacosanoyl-CoA | mitochondria | - | CPT2 | -
LGNCCPT2: Transport into the Mitochondria (Carnitine) | CoA + tetracosanoylcarnitine ⇌ L-carnitine + tetracosanoyl-CoA | mitochondria | - | CPT2 | -
LNLNCACPT2: Carnitine Transferase | CoA + Alpha-Linolenyl Carnitine ⇌ L-carnitine + linolenoyl-CoA | mitochondria | - | CPT2 | -
NRVNCCPT2: Carnitine Transferase | CoA + (15Z)-tetracosenoylcarnitine ⇌ L-carnitine + (15Z)-tetracosenoyl-CoA | mitochondria | 2.1.1.28 | CPT2 | -
TETPENT3CPT2: Carnitine Transferase | CoA + (9Z,12Z,15Z,18Z,21Z)-tetracosapentaenoylcarnitine ⇌ L-carnitine + (9Z,12Z,15Z,18Z,21Z)-tetracosapentaenoyl-CoA | mitochondria | - | CPT2 | -
TETPENT6CPT2: Carnitine Transferase | CoA + (6Z,9Z,12Z,15Z,18Z)-tetracosapentaenoylcarnitine ⇌ L-carnitine + (6Z,9Z,12Z,15Z,18Z)-tetracosapentaenoyl-CoA | mitochondria | - | CPT2 | -
TETTET6CPT2: Carnitine Transferase | CoA + (9Z,12Z,15Z,18Z)-tetracosatetraenoylcarnitine ⇌ L-carnitine + (9Z,12Z,15Z,18Z)-tetracosatetraenoyl-CoA | mitochondria | 3.6.1.15 | CPT2 | -
r1400: Active Transport | L-carnitine [mitochondria] + propanoyl-CoA [cytosol] ⇌ L-carnitine [cytosol] + propanoyl-CoA [mitochondria] | several | - | - | 12133002, 4475632, 5810070
C181CPT1: Transport of Octadecenoyl Coenzyme A into Mitochondrial Matrix | L-carnitine + oleoyl-CoA ⇌ CoA + octadecenoylcarnitine(5) | cytosol | 2.3.1.21 | CPT1A or CPT1B or CPT1C | 1988962
C181CRNt: C181 Transport into the Mitochondria | octadecenoylcarnitine(5) [cytosol] ⇌ octadecenoylcarnitine(5) [mitochondria] | several | 2.3.1.21 | SLC25A20 | 14598172
C181CPT2rbc: Carnitine Octadecenoyl Transferase | CoA + octadecenoylcarnitine(5) ⇌ L-carnitine + oleoyl-CoA | cytosol | - | - | 21749716
ELAIDCPT1: Carnitine O-Palmitoyltransferase | (2E)-octadecenoyl-CoA + L-carnitine ⇌ (9E)-octadecenoylcarnitine + CoA | cytosol | 2.3.1.21 | CPT1A or CPT1B or CPT1C | -
ELAIDCRNt: Transport of (9E)-Octadecenoylcarnitine, Mitochondrial | (9E)-octadecenoylcarnitine [cytosol] ⇌ (9E)-octadecenoylcarnitine [mitochondria] | several | 2.3.1.21 | SLC25A20 | -
LNLNCACPT1: Carnitine O-Palmitoyltransferase | L-carnitine + linolenoyl-CoA ⇌ CoA + Alpha-Linolenyl Carnitine | cytosol | 2.3.1.21 | CPT1A or CPT1B or CPT1C | -
LNLNCACRNt: Transport into the Mitochondria (Carnitine) | Alpha-Linolenyl Carnitine [cytosol] ⇌ Alpha-Linolenyl Carnitine [mitochondria] | several | - | SLC25A20 | -
C100CPT1: Production of Decanoylcarnitine | decanoyl-CoA + L-carnitine ⇌ CoA + Decanoyl Carnitine | cytosol | - | CPT1A or CPT1B or CPT1C | 18767270, 18075239
C10CRNe: Transport of Decanoyl Carnitine into Extra Cellular Space | Decanoyl Carnitine [cytosol] → Decanoyl Carnitine [extracellular] | several | - | - | -
C101CPT1: Production of Decenoylcarnitine | L-carnitine + Decenoyl Coenzyme A ⇌ CoA + Decenoyl Carnitine | cytosol | - | CPT1A or CPT1B or CPT1C | 7551818
C101CRNe: Transport of Decenoyl Carnitine into Extra Cellular Space | Decenoyl Carnitine [cytosol] → Decenoyl Carnitine [extracellular] | several | - | - | -
C102CPT1: Production of Decadienoylcarnitine | L-carnitine + Decadienoyl Coenzyme A ⇌ CoA + Decadienoyl Carnitine | cytosol | - | CPT1A or CPT1B or CPT1C | 19578400
DECDICRNe: Transport of Decadienoyl Carnitine into the Extra Cellular Space | Decadienoyl Carnitine [cytosol] → Decadienoyl Carnitine [extracellular] | several | - | - | 21215187
C10DCc: Production of Sebacoylcarnitine | L-carnitine + Sebacoyl Coenzyme A ⇌ CoA + Sebacoyl Carnitine | cytosol | - | CPT1A or CPT1B or CPT1C | 20173117
C10DCCACT: Transport of Sebacoyl Carnitine into Cytosol | Sebacoyl Carnitine [peroxisome] ⇌ Sebacoyl Carnitine [cytosol] | several | - | SLC25A20 | -
C10DCe: Transport of Sebacoyl Carnitine into Extra Cellular Space | Sebacoyl Carnitine [cytosol] → Sebacoyl Carnitine [extracellular] | several | - | - | 6959231, 3119938
C10OHc: Production of 3-Ohdecanoylcarnitinec | L-carnitine + (S)-hydroxydecanoyl-CoA ⇌ CoA + 3-Hydroxydecanoylcarnitine | cytosol | - | CPT1A or CPT1B or CPT1C | -
DECCRNe: Transport of 3-Hydroxydecanoyl Carnitine into Extra Cellular Space | 3-Hydroxydecanoylcarnitine [cytosol] → 3-Hydroxydecanoylcarnitine [extracellular] | several | - | - | -
C120CPT1: Production of Dodecanoylcarnitine | lauroyl-CoA + L-carnitine ⇌ CoA + Lauroyl Carnitine | cytosol | - | CPT1A or CPT1B or CPT1C | 12828998, 9498103, 3955080
DDECCRNe: Transport of Lauroyl Carnitine into Extra Cellular Space | Lauroyl Carnitine [cytosol] → Lauroyl Carnitine [extracellular] | several | - | - | 12828998, 9498103
C121CPT1: Production of Dodecenoylcarnitine | L-carnitine + (2E)-dodecenoyl-CoA ⇌ CoA + Dodecenoyl Carnitine | cytosol | - | CPT1A or CPT1B or CPT1C | 18678604
DDECE1CRNe: Transport of Dodecenoyl Carnitine into Extra Cellular Space | Dodecenoyl Carnitine [cytosol] → Dodecenoyl Carnitine [extracellular] | several | - | - | -
C12OHc: Production of 3-Ohdodecanoylcarnitinec | L-carnitine + (S)-3-hydroxydodecanoyl-CoA ⇌ CoA + 3-Hydroxydodecanoylcarnitine | cytosol | - | CPT1A or CPT1B or CPT1C | -
DDCRNe: Transport of 3-Hydroxydodecanoyl Carnitine into Extra Cellular Space | 3-Hydroxydodecanoylcarnitine [cytosol] → 3-Hydroxydodecanoylcarnitine [extracellular] | several | - | - | -
C140CPT1: Production of Myristoylcarnitine | L-carnitine + myristoyl-CoA ⇌ CoA + tetradecanoylcarnitine | cytosol | - | CPT1A or CPT1B or CPT1C | 19137688, 15653102, 12403251
C141CPT1: Production of Tetradecenoylcarnitine | L-carnitine + Tetradecenoyl Coenzyme A ⇌ CoA + Tetradecenoyl Carnitine | cytosol | - | CPT1A or CPT1B or CPT1C | 19327992, 18670371, 15466478, 11433098
TETDECE1CRNe: Transport of Tetradecenoyl Carnitine into Extra Cellular Space | Tetradecenoyl Carnitine [cytosol] → Tetradecenoyl Carnitine [extracellular] | several | - | - | -
C141OHc: Production of 3-Hydroxytetradecenoyl Carnitine | L-carnitine + 3-Hydroxy Tetradecenoyl-7 Coenzyme A ⇌ CoA + 3-Hydroxy Tetradecenoyl-7-Carnitine | cytosol | - | CPT1A or CPT1B or CPT1C | 21281499
C141OHe: Excretion of 3-Hydroxy Tetradecenoyl-7-Carnitine | 3-Hydroxy Tetradecenoyl-7-Carnitine [cytosol] → 3-Hydroxy Tetradecenoyl-7-Carnitine [extracellular] | several | - | - | 21281499
C142CPT1: Production of Tetradecadienoylcarnitine | L-carnitine + Tetradecadienoyl Coenzyme A ⇌ CoA + Tetradecadienoyl Carnitine | cytosol | - | CPT1A or CPT1B or CPT1C | 11433098
TETDEC2CRNe: Transport of Tetradecadienoyl Carnitine into Extra Cellular Space | Tetradecadienoyl Carnitine [cytosol] → Tetradecadienoyl Carnitine [extracellular] | several | - | - | -
C142OHc: Production of 3-Hydroxytetradeca Dienoyl Carnitine | L-carnitine + 3-Hydroxy Trans5,8Tetradecadienoyl Coenzyme A ⇌ CoA + 3-Hydroxy Trans5,8Tetradecadienoyl Carnitine | cytosol | - | CPT1A or CPT1B or CPT1C | 21281499
C142OHe: Excretion of 3-Hydroxy Trans5,8Tetradecadienoyl Carnitine | 3-Hydroxy Trans5,8Tetradecadienoyl Carnitine [cytosol] → 3-Hydroxy Trans5,8Tetradecadienoyl Carnitine [extracellular] | several | - | - | 21281499
C14OHc: Production of 3-Hydroxytetradecanoylcarnitine | L-carnitine + (S)-3-hydroxytetradecanoyl-CoA ⇌ CoA + 3-Hydroxy-Tetradecanoyl Carnitine | cytosol | - | CPT1A or CPT1B or CPT1C | -
HTDCRNe: Transport of 3-Hydroxy-Tetradecanoyl Carnitine into Extra Cellular Space | 3-Hydroxy-Tetradecanoyl Carnitine [cytosol] → 3-Hydroxy-Tetradecanoyl Carnitine [extracellular] | several | - | - | 20583174
C161OHc: Production of 3-Hydroxyhexadecenoylcarnitine | L-carnitine + 3-Hydroxyhexadecenoyl Coenzyme A ⇌ CoA + 3-Hydroxyhexadecenoylcarnitine | cytosol | - | CPT1A or CPT1B or CPT1C | -
HEDCECRNe: Transport of 3-Hydroxyhexadecenoyl Carnitine into Extra Cellular Space | 3-Hydroxyhexadecenoylcarnitine [cytosol] → 3-Hydroxyhexadecenoylcarnitine [extracellular] | several | - | - | -
C162OHc: Production of 3-Hydroxy Hexadecadienoyl Carnitine | L-carnitine + 3-Hydroxy Trans7,10-Hexadecadienoyl Coenzyme A ⇌ CoA + 3-Hydroxy Trans7,10-Hexadecadienoyl Carnitine | cytosol | - | CPT1A or CPT1B or CPT1C | 21281499
C162OHe: Excretion of 3-Hydroxy Trans7,10-Hexadecadienoyl Carnitine | 3-Hydroxy Trans7,10-Hexadecadienoyl Carnitine [cytosol] → 3-Hydroxy Trans7,10-Hexadecadienoyl Carnitine [extracellular] | several | - | - | 21281499
C16DCc: Production of Hexadecanedioylcarnitine | L-carnitine + Hexadecanedioyl Coenzyme A ⇌ CoA + Hexadecanedioic Acid Mono-L-Carnitine Ester | cytosol | - | CPT1A or CPT1B or CPT1C | 20173117
C16DCe: Transport of Hexadecanedioic Acid Mono-L-Carnitine Ester into Extra Cellular Space | Hexadecanedioic Acid Mono-L-Carnitine Ester [cytosol] → Hexadecanedioic Acid Mono-L-Carnitine Ester [extracellular] | several | - | - | -
C16OHc: Production of 3-Hydroxyhexadecanoylcarnitinec | L-carnitine + 3-Hydroxyhexadecanoyl Coenzyme A ⇌ CoA + 3-Hydroxyhexadecanoylcarnitine | cytosol | - | CPT1A or CPT1B or CPT1C | -
HEXDCRNe: Transport of 3-Hydroxyhexadecanoyl Carnitine into Extra Cellular Space | 3-Hydroxyhexadecanoylcarnitine [cytosol] → 3-Hydroxyhexadecanoylcarnitine [extracellular] | several | - | - | -
C181OHc: Production of 3-Hydroxyoctadecenoylcarnitinec | L-carnitine + 3-Hydroxyoctadecenoyl Coenzyme A ⇌ CoA + 3-Hydroxy-Octadecenoyl Carnitine | cytosol | - | CPT1A or CPT1B or CPT1C | -
OCTDECE1CRNe: Transport of 3-Hydroxy-Octadecenoyl Carnitine into Extra Cellular Space | 3-Hydroxy-Octadecenoyl Carnitine [cytosol] → 3-Hydroxy-Octadecenoyl Carnitine [extracellular] | several | - | - | -
C182OHc: Production of 3-Hydroxyoctadecadienoylcarnitine | L-carnitine + 3-Hydroxyoctadecadienoyl Coenzyme A ⇌ CoA + 3-Hydroxyoctadecadienoylcarnitine | cytosol | - | CPT1A or CPT1B or CPT1C | -
HOCTDEC2CRNe: Transport of 3-Hydroxyoctadecadienoyl Carnitine into Extra Cellular Space | 3-Hydroxyoctadecadienoylcarnitine [cytosol] → 3-Hydroxyoctadecadienoylcarnitine [extracellular] | several | - | - | -
C18OHc: Production of 3-Hydroxyoctadecanoylcarnitine | L-carnitine + (S)-3-Hydroxyoctadecanoyl Coenzyme A ⇌ CoA + 3-Hydroxyoctadecanoyl Carnitine | cytosol | - | CPT1A or CPT1B or CPT1C | 7977144
HOCTDECCRNe: Transport of 3-Hydroxyoctadecanoyl Carnitine into Extra Cellular Space | 3-Hydroxyoctadecanoyl Carnitine [cytosol] → 3-Hydroxyoctadecanoyl Carnitine [extracellular] | several | - | - | -
C4OHc: Production of 3-Hydroxybytyryl Carnitinec | L-carnitine + (R)-3-hydroxybutanoyl-CoA ⇌ CoA + 3-Hydroxy Butyryl Carnitine | cytosol | - | CPT1A or CPT1B or CPT1C | 17442642
BCRNe: Transport of 3-Hydroxy Butyryl Carnitine into Extra Cellular Space | 3-Hydroxy Butyryl Carnitine [cytosol] → 3-Hydroxy Butyryl Carnitine [extracellular] | several | - | - | 20157782, 11489939
C50CPT1: Production of Isovalerylcarnitine | L-carnitine + isovaleryl-CoA ⇌ CoA + Isovaleryl Carnitine | cytosol | - | CPT1A or CPT1B or CPT1C | 20807522, 20591710
IVCRNe: Transport of Isovaleryl Carnitine into the Extra Cellular Space | Isovaleryl Carnitine [cytosol] → Isovaleryl Carnitine [extracellular] | several | - | - | -
C51CPT1: Production of Tiglylcarnitine | L-carnitine + tiglyl-CoA ⇌ CoA + Tiglyl Carnitine | cytosol | - | CPT1A or CPT1B or CPT1C | 8930414, 14518824
TIGCRNe: Transport of Tiglyl Carnitine into the Extra Cellular Fluid | Tiglyl Carnitine [cytosol] → Tiglyl Carnitine [extracellular] | several | - | - | 20157782
C60CPT1: Production of Hexanoylcarnitine | hexanoyl-CoA + L-carnitine ⇌ CoA + Hexanoyl Carnitine | cytosol | - | CPT1A or CPT1B or CPT1C | 8214594, 8496747, 8491807
C6CRNe: Transport of Hexanoyl Carnitine into the Extra Cellular Fluid | Hexanoyl Carnitine [cytosol] → Hexanoyl Carnitine [extracellular] | several | - | - | -
C6DCc: Production of Adipoylcarnitine | L-carnitine + Adipoyl Coenzyme A ⇌ CoA + Adipoyl Carnitine | cytosol | - | CPT1A or CPT1B or CPT1C | -
C6DCCACT: Transport of Adipoyl Carnitine into Cytosol | Adipoyl Carnitine [peroxisome] ⇌ Adipoyl Carnitine [cytosol] | several | - | SLC25A20 | -
C6DCe: Transport of Adipoyl Carnitine into the Extra Cellular Fluid | Adipoyl Carnitine [cytosol] → Adipoyl Carnitine [extracellular] | several | - | - | -
C81CPT1: Production of Ocetenoylcarnitine | L-carnitine + Octenoyl Coenzyme A ⇌ CoA + Octenoyl Carnitine | cytosol | - | CPT1A or CPT1B or CPT1C | -
C81CRNe: Transport of Octenoyl Carnitine into the Extra Cellular Space | Octenoyl Carnitine [cytosol] → Octenoyl Carnitine [extracellular] | several | - | - | -
C8DCc: Production of Suberylcarnitine | L-carnitine + Suberyl Coenzyme A ⇌ CoA + Suberyl Carnitine | cytosol | - | CPT1A or CPT1B or CPT1C | -
C8DCe: Transport of Suberyl Carnitine into the Extra Cellular Space | Suberyl Carnitine [cytosol] → Suberyl Carnitine [extracellular] | several | - | - | 6959231
SUBERCACT: Transport of Suberyl Carnitine into Cytosol | Suberyl Carnitine [peroxisome] ⇌ Suberyl Carnitine [cytosol] | several | - | SLC25A20 | -
FAOXC12DCc: Formation of Dodecanedioyl Carnitine | L-carnitine + Dodecanedioyl Coenzyme A ⇌ CoA + Dodecanedioyl Carnitine | cytosol | - | CPT1A or CPT1B or CPT1C | -
C12DCe: Excretion of Dodecanedioyl Carnitine | Dodecanedioyl Carnitine [cytosol] → Dodecanedioyl Carnitine [extracellular] | several | - | - | -
FAOXC12DCTc: Transport of Dodecanedioyl Carnitine into Cytosol | Dodecanedioyl Carnitine [peroxisome] ⇌ Dodecanedioyl Carnitine [cytosol] | several | - | SLC25A20 | -
FAOXC3DC: Malonylcoa->Malonylcarnitine | L-carnitine + malonyl-CoA ⇌ CoA + Malonyl Carnitine | cytosol | - | CPT1A or CPT1B or CPT1C | 12651823, 18192268
C3DCe: Transport of Malonyl Carnitine into Extra Cellular Space | Malonyl Carnitine [cytosol] → Malonyl Carnitine [extracellular] | several | - | - | -
FAOXC4C4DCc: Succ->C4Dcc | L-carnitine + succinyl-CoA ⇌ CoA + Succinyl Carnitine | cytosol | - | CPT1A or CPT1B or CPT1C | 15060085
C4DCCACT: Transport of Succinyl Carnitine into Cytosol | Succinyl Carnitine [peroxisome] ⇌ Succinyl Carnitine [cytosol] | several | - | SLC25A20 | -
C4DCe: Transport of Succinyl Carnitine into the Extra Cellular Space | Succinyl Carnitine [cytosol] → Succinyl Carnitine [extracellular] | several | - | - | -
FAOXC5C5DCc: Production of Glutaryl Carnitine | H+ + L-carnitine + glutaryl-CoA ⇌ CoA + Glutaryl Carnitine | cytosol | - | CPT1A or CPT1B or CPT1C | 16602100
C5DCe: Transport of Glutaryl Carnitine into the Extra Cellular Fluid | Glutaryl Carnitine [cytosol] → Glutaryl Carnitine [extracellular] | several | - | - | -
FAOXC5OHc: (3-Hydroxyisovalerylcoa->3-Hydroxyisovalerylcarnitine) | L-carnitine + 3-Hydroxyisovaleryl Coenzyme A ⇌ CoA + 3-Hydroxy-Isovaleryl Carnitine | cytosol | - | CPT1A or CPT1B or CPT1C | -
HIVCRNe: Transport of 3-Hydroxy-Isovaleryl Carnitine into Extra Cellular Space | 3-Hydroxy-Isovaleryl Carnitine [cytosol] → 3-Hydroxy-Isovaleryl Carnitine [extracellular] | several | - | - | -
OCD11COACPT1: Transport of 11-Octadecenoyl Carnitine into the Mitochondrial Matrix | L-carnitine + 11-Octadecenoyl Coenzyme A ⇌ CoA + 11-Octadecenoyl Carnitine | cytosol | - | CPT1A or CPT1B or CPT1C | -
OCD11CRNCACT: Transport of 11-Octadecenoyl Carnitine into the Mitochondrial Matrix | 11-Octadecenoyl Carnitine [cytosol] ⇌ 11-Octadecenoyl Carnitine [mitochondria] | several | - | SLC25A20 | -
OCD11CRNCPT2: Transport of 11-Octadecenoyl Carnitine into the Mitochondrial Matrix | CoA + 11-Octadecenoyl Carnitine ⇌ L-carnitine + 11-Octadecenoyl Coenzyme A | mitochondria | - | CPT2 | -
OCTDECCPT2: Transport of Octadecenoyl Coenzyme A into Mitochondrial Matrix | CoA + Octadecenoyl Carnitine (Hypothetical, Position Of Double Bond Unknown) ⇌ L-carnitine + Octadecenoyl Coenzyme A | mitochondria | - | CPT2 | -
FAOXC181C181OHm: Fatty Acid Beta Oxidation (C18:1->C18:1Oh), Mitochondrial | FAD + H2O + Octadecenoyl Coenzyme A → FADH2 + 3-Hydroxyoctadecenoyl Coenzyme A | mitochondria | - | HADHA and ACADVL | 9510849
HOCTDACBP: Transport of 3-Hydroxyoctadecenoylcoa from Mitochondria into the Cytosol | 3-Hydroxyoctadecenoyl Coenzyme A [mitochondria] ⇌ 3-Hydroxyoctadecenoyl Coenzyme A [cytosol] | several | - | DBI | 20511713, 11859412, 16908521, 8001684
FAOXC1811602m: Beta Oxidation Fatty Acid | 5 CoA + 4 FAD + 5 H2O + 5 NAD+ + 11-Octadecenoyl Coenzyme A → 5 acetyl-CoA + 4 FADH2 + 5 H+ + 5 NADH + octanoyl-CoA | mitochondria | 4.2.1.74 | ACADM or ACADS | -
FAOXC181C161m: Fatty Acid Beta Oxidation (C18:1->C16:1), Mitochondrial | CoA + FAD + H2O + NAD+ + 11-Octadecenoyl Coenzyme A → acetyl-CoA + FADH2 + H+ + NADH + palmitoleoyl-CoA | mitochondria | - | HADHB and HADHA and ACADVL | 20195903, 20490924
FAOXC16180m: Beta Oxidation Fatty Acid | 4 CoA + 3 FAD + 4 H2O + 4 NAD+ + palmitoleoyl-CoA → 4 acetyl-CoA + 3 FADH2 + 4 H+ + 4 NADH + octanoyl-CoA | mitochondria | 4.2.1.74 | ACADM or ACADS | -
FAOXC161C141m: Fatty Acid Beta Oxidation (C16:1->C14:1), Mitochondrial | CoA + FAD + H2O + NAD+ + palmitoleoyl-CoA → acetyl-CoA + FADH2 + H+ + NADH + 7-Tetradecenoyl Coenzyme A | mitochondria | - | HADHB and HADHA and ACADVL | 20195903, 20490924
FAOXC141C121m: Fatty Acid Beta Oxidation (C14:1->C12:1), Mitochondrial | CoA + FAD + H2O + NAD+ + 7-Tetradecenoyl Coenzyme A → acetyl-CoA + FADH2 + H+ + NADH + 5-Dodecenoyl Coenzyme A | mitochondria | - | HADHB and HADHA and ACADVL | 20195903, 20490924
FAOXC121C101m: Fatty Acid Beta Oxidation (C12:1->C10:1), Mitochondrial | CoA + FAD + H2O + NAD+ + 5-Dodecenoyl Coenzyme A → acetyl-CoA + FADH2 + H+ + NADH + trans-3-decenoyl-CoA | mitochondria | - | ACADM and ACAA2 and HADH and ECHS1 | 20195903, 20490924
FAOXC141C141OHm: Fatty Acid Beta Oxidation (C14:1->C14:1Oh), Mitochondrial | FAD + H2O + 7-Tetradecenoyl Coenzyme A → FADH2 + 3-Hydroxy Tetradecenoyl-7 Coenzyme A | mitochondria | - | HADHA and ACADVL | 21281499
C141ACBP: Transport of 3-Hydroxytetradecenoyl Coenzyme A from Mitochondria into Cytosol | 3-Hydroxy Tetradecenoyl-7 Coenzyme A [mitochondria] ⇌ 3-Hydroxy Tetradecenoyl-7 Coenzyme A [cytosol] | several | - | DBI | 20511713, 11859412, 16908521, 8001684
FAOXC161C161OHm: Production of 3-Hydroxyhexadecenoylcoa | FAD + H2O + palmitoleoyl-CoA → FADH2 + 3-Hydroxyhexadecenoyl Coenzyme A | mitochondria | - | HADHA and ACADVL | 9510849
HDECEACBP: Transport of 3-Hydroxyhexadecenoylcoa from Mitochondria into the Cytosol | 3-Hydroxyhexadecenoyl Coenzyme A [mitochondria] ⇌ 3-Hydroxyhexadecenoyl Coenzyme A [cytosol] | several | - | DBI | 20511713, 11859412, 16908521, 8001684
OCTDECCPT1: Transport of Octadecenoyl Coenzyme A into Mitochondrial Matrix | L-carnitine + Octadecenoyl Coenzyme A ⇌ CoA + Octadecenoyl Carnitine (Hypothetical, Position Of Double Bond Unknown) | cytosol | - | CPT1A or CPT1B or CPT1C | -
OCTDECCACT: Transport of Octadecenoyl Coenzyme A into Mitochondrial Matrix | Octadecenoyl Carnitine (Hypothetical, Position Of Double Bond Unknown) [cytosol] ⇌ Octadecenoyl Carnitine (Hypothetical, Position Of Double Bond Unknown) [mitochondria] | several | - | SLC25A20 | -
FAOXC183803m: Beta Oxidation of Fatty Acid | 5 CoA + 2 FAD + 5 H2O + linolenoyl-CoA + 5 NAD+ → 5 acetyl-CoA + 2 FADH2 + 5 H+ + 5 NADH + octanoyl-CoA | mitochondria | 4.2.1.74 | ACADM or ACADS | -
FAOXC183C163m: Fatty Acid Beta Oxidation (C18:3->C16:3), Mitochondrial | CoA + FAD + H2O + linolenoyl-CoA + NAD+ → acetyl-CoA + FADH2 + H+ + NADH + 7,10,13-Hexadecatrienoyl Coenzyme A | mitochondria | - | HADHB and HADHA and ACADVL | 20195903, 20490924
FAOXC163C143m: Fatty Acid Beta Oxidation (C16:3->C14:3), Mitochondrial | CoA + FAD + H2O + NAD+ + 7,10,13-Hexadecatrienoyl Coenzyme A → acetyl-CoA + FADH2 + H+ + NADH + 5,8,11-Tetradecatrienoyl Coenzyme A | mitochondria | - | HADHB and HADHA and ACADVL | 20195903, 20490924
FAOXC143C123m: Fatty Acid Beta Oxidation (C14:3->C12:3), Mitochondrial | CoA + FAD + H2O + NAD+ + 5,8,11-Tetradecatrienoyl Coenzyme A → acetyl-CoA + FADH2 + H+ + NADH + 3,6,9-Dodecatrienoyl Coenzyme A | mitochondria | - | HADHB and HADHA and ACADVL | 20195903, 20490924
HEXDTRm: Hydrolysis of 7, 10, 13-Hexadecatrienoylcoa to 7, 10, 13-Hexadecatrienoic Acid | H2O + 7,10,13-Hexadecatrienoyl Coenzyme A → CoA + H+ + (Z,Z,Z)-7,10,13-Hexadecatrienoic Acid | mitochondria | 3.1.2.2 | ACOT7 or ACOT8 or ACOT13 | 11755680
FAOXC1811603m: Beta Oxidation Fatty Acid | 5 CoA + 4 FAD + 5 H2O + 5 NAD+ + oleoyl-CoA → 5 acetyl-CoA + 4 FADH2 + 5 H+ + 5 NADH + octanoyl-CoA | mitochondria | 4.2.1.74 | ACADM or ACADS | -
FACOAL1813: Fatty-Acid- Coenzyme A Ligase | ATP + CoA + elaidate ⇌ (2E)-octadecenoyl-CoA + AMP + PPi | cytosol | 6.2.1.3 | ACSL1 | 15292367
FACOAL206: Fatty-Acid- Coenzyme A Ligase | ATP + CoA + Phytanate ⇌ AMP + phytanoyl-CoA + PPi | cytosol | 6.2.1.3 | SLC27A2 | -
FAOXC11: Beta Oxidation of Long Chain Fatty Acid | CoA + H2O + NAD+ + 4,8-Dimethylnonanoyl Coenzyme A → acetyl-CoA + 3 H+ + NADH + 2,6-Dimethylheptanoyl Coenzyme A | mitochondria | 1.3.99.3 | ACADM | 9819701
FAOXC170m: Beta Oxidation of Long Chain Fatty Acid (Odd Chain) | 7 CoA + 7 FAD + 7 H2O + heptadecanoyl-CoA + 7 NAD+ → 7 acetyl-CoA + 7 FADH2 + 7 H+ + 7 NADH + propanoyl-CoA | mitochondria | 1.3.99.3 | ACADM | 2565344
FAOXC18280m: Beta Oxidation of Fatty Acid | (6Z,9Z)-octadecadienoyl-CoA + 5 CoA + 3 FAD + 5 H2O + 5 NAD+ → 5 acetyl-CoA + 3 FADH2 + 5 H+ + 5 NADH + octanoyl-CoA | mitochondria | 4.2.1.74 | ACADM or ACADS | -
FAOXC183806x: Beta Oxidation of Long Chain Fatty Acid | 5 CoA + gamma-linolenoyl-CoA + 5 H2O + 5 NAD+ + 2 O2 → 5 acetyl-CoA + 5 H+ + 2 H2O2 + 5 NADH + octanoyl-CoA | peroxisome | 4.2.1.74 | (ACAA1 and ACOX1 and HSD17B4) or (ACAA1 and ACOX1 and EHHADH) | -
RE3158X: Acetyl Coenzyme A C-Acyltransferase | 3-oxo-all-cis-6,9,12,15,18-tetracosapentaenoyl-CoA + CoA + 2 H+ ⇌ acetyl-CoA + (7Z,10Z,13Z,16Z)-docosatetraenoyl-CoA | peroxisome | 2.3.1.16 | ACAA1 | 11734209
FAOXC2242046x: Beta Oxidation of Long Chain Fatty Acid | CoA + H2O + NAD+ + O2 + (7Z,10Z,13Z,16Z)-docosatetraenoyl-CoA → acetyl-CoA + arachidonyl-CoA + H+ + H2O2 + NADH | peroxisome | 4.2.1.74 | (ACAA1 and ACOX1 and HSD17B4) or (ACAA1 and ACOX1 and EHHADH) | -
r0443: Palmitoyl Coenzyme A:L-Carnitine O-Palmitoyltransferase | arachidonyl-CoA + L-carnitine → CoA + arachidonyl-carnitine | peroxisome | 2.3.1.21 | CPT2 and CPT1A | 1735445, 1988962, 2355017, 6361812, 7892212
FAOXC8C6x: Fatty Acid Beta Oxidation (C8->C6), Peroxisomal | CoA + H2O + NAD+ + O2 + octanoyl-CoA → acetyl-CoA + H+ + H2O2 + hexanoyl-CoA + NADH | peroxisome | - | ACAA1 and ACOX1 and HSD17B4 and EHHADH | 11411544
FAOXC6C4x: Fatty Acid Beta Oxidation (C6->C4), Peroxisomal | CoA + H2O + hexanoyl-CoA + NAD+ + O2 → acetyl-CoA + butyryl-CoA + H+ + H2O2 + NADH | peroxisome | - | ACAA1 and ACOX1 and HSD17B4 and EHHADH | 11356164
HXCOAx: Acylcoa Hydrolase, Peroxisome | H2O + hexanoyl-CoA ⇌ CoA + H+ + Hexanoate (N-C6:0) | peroxisome | - | - | -
FAOXC200180m: Beta Oxidation of Long Chain Fatty Acid | CoA + eicosanoyl-CoA + FAD + H2O + NAD+ → acetyl-CoA + FADH2 + H+ + NADH + stearoyl-CoA | mitochondria | 4.2.1.74 | ACADM or ACADS | -
FAOXC180: Beta Oxidation of Long Chain Fatty Acid | CoA + FAD + H2O + NAD+ + stearoyl-CoA → acetyl-CoA + FADH2 + H+ + NADH + palmitoyl-CoA | mitochondria | 1.3.99.3 | ACADM or ACADS | 2565344, 3035565
FAOXC160: Beta Oxidation of Long Chain Fatty Acid | 7 CoA + 7 FAD + 7 H2O + 7 NAD+ + palmitoyl-CoA → 8 acetyl-CoA + 7 FADH2 + 7 H+ + 7 NADH | mitochondria | 1.3.99.3 | ACADM or ACADS | 2565344, 3035565
FAOXC16080m: Beta Oxidation of Long Chain Fatty Acid | 4 CoA + 4 FAD + 4 H2O + 4 NAD+ + palmitoyl-CoA → 4 acetyl-CoA + 4 FADH2 + 4 H+ + 4 NADH + octanoyl-CoA | mitochondria | 4.2.1.74 | ACADM or ACADS | -
r0310: Palmitoyl Coenzyme A:Oxygen 2-Oxidoreductase | palmitoyl-CoA + ubiquinone → (2E)-hexadecenoyl-CoA + ubiquinol | mitochondria | 1.3.99.3 | ACADM or ACOX3 or ACADL or ACOX1 or ACADVL | 17603022, 1774065, 3597357, 6240978, 7876265
FAOXC16C14m: Fatty Acid Beta Oxidation (C16->C14), Mitochondrial | CoA + FAD + H2O + NAD+ + palmitoyl-CoA → acetyl-CoA + FADH2 + H+ + myristoyl-CoA + NADH | mitochondria | - | HADHB and HADHA and ACADVL | 20195903, 20490924
FAOXC140: Beta Oxidation of Long Chain Fatty Acid | 6 CoA + 6 FAD + 6 H2O + myristoyl-CoA + 6 NAD+ → 7 acetyl-CoA + 6 FADH2 + 6 H+ + 6 NADH | mitochondria | 1.3.99.3 | ACADM or ACADS | 2565344
r0652: Trans-Tetradec-2-Enoyl Coenzyme A Reductase | myristoyl-CoA + NADP+ ⇌ (2E)-tetradecenoyl-CoA + H+ + NADPH | mitochondria | 1.3.1.38 | PECR | 12654921
r1449: Acyl-CoA Oxidase | myristoyl-CoA + ubiquinone → (2E)-tetradecenoyl-CoA + ubiquinol | mitochondria | 1.3.3.6 | ACOX3 or ACOX1 | 17603022, 1774065, 3597357, 6240978, 7876265
FAOXC14C12m: Fatty Acid Beta Oxidation (C14->C12), Mitochondrial | CoA + FAD + H2O + myristoyl-CoA + NAD+ → acetyl-CoA + FADH2 + H+ + lauroyl-CoA + NADH | mitochondria | - | HADHB and HADHA and ACADVL | 20195903, 20490924
r0638: Trans-Dodec-2-Enoyl Coenzyme A Reductase | lauroyl-CoA + NADP+ ⇌ (2E)-dodecenoyl-CoA + H+ + NADPH | mitochondria | 1.3.1.38 | PECR | 12654921
r1447: Acyl-CoA Oxidase | lauroyl-CoA + ubiquinone → (2E)-dodecenoyl-CoA + ubiquinol | mitochondria | 1.3.3.6 | ACOX3 or ACOX1 | 17603022, 1774065, 3597357, 6240978, 7876265
FAOXC12C10m: Fatty Acid Beta Oxidation (C12->C10), Mitochondrial | CoA + FAD + H2O + lauroyl-CoA + NAD+ → acetyl-CoA + decanoyl-CoA + FADH2 + H+ + NADH | mitochondria | - | ACADM and ACAA2 and HADH and ECHS1 | 20195903, 20490924
r0735: Trans-Dec-2-Enoyl Coenzyme A Reductase | decanoyl-CoA + NADP+ ⇌ (2E)-decenoyl-CoA + H+ + NADPH | mitochondria | 1.3.1.38 | PECR | 12654921
FAOXC101C8m: Fatty Acid Beta Oxidation (C10:1->C8), Mitochondrial | (2E)-decenoyl-CoA + CoA + H2O + NAD+ → acetyl-CoA + H+ + NADH + octanoyl-CoA | mitochondria | - | ACAA2 and HADH and ECHS1 | 20195903, 20490924
r1451: Acyl-CoA Oxidase | decanoyl-CoA + ubiquinone → (2E)-decenoyl-CoA + ubiquinol | mitochondria | 1.3.3.6 | ACOX3 or ACOX1 | 17603022, 1774065, 3597357, 6240978, 7876265
FAOXC10C10OHm: Fatty Acid Beta Oxidation (C10->Ohc10), Mitochondrial | decanoyl-CoA + FAD + H2O → (S)-hydroxydecanoyl-CoA + FADH2 | mitochondria | - | ACADM and ECHS1 | 1730577, 1912723, 7318031